A KEGG organism pathway
Organism: Qipengyuania xiapuensis (Prokaryotes > Bacteria > Alphaproteobacteria > Qipengyuania)
Genes are placed on KEGG's reference pathway by orthology. The organism may not use every step.
Only part of this genome's gene assignments is listed here.

Reactions
  L-Glutamate <=> Ammonia + 2-Oxoglutarate. L-Glutamate + NADP+ + H2O <=> 2-Oxoglutarate + Ammonia + NADPH + H+ (R00248, EC 1.4.1.13). Catalysed by glutamate synthase (NADPH) large chain: gltB (K3162_07600).
  L-Glutamine + 2-Oxoglutarate => L-Glutamate. 2 L-Glutamate + NADP+ <=> L-Glutamine + 2-Oxoglutarate + NADPH + H+ (R00114, EC 1.4.1.13). Catalysed by glutamate synthase (NADPH) large chain: gltB.
  L-Glutamate => L-Glutamine. ATP + L-Glutamate + Ammonia <=> ADP + Orthophosphate + L-Glutamine (R00253, EC 6.3.1.2). Catalysed by glutamine synthetase: glnA (K3162_11540).
  L-Glutamine => Ammonia + L-Glutamate. L-Glutamine + H2O <=> L-Glutamate + Ammonia (R00256, EC 3.5.1.2, 6.3.5.5). Catalysed by glutaminase: K3162_05005; carbamoyl-phosphate synthase large subunit: carB (K3162_02005); carbamoyl-phosphate synthase small subunit: carA (K3162_02015); phosphoribosylformylglycinamidine synthase subunit PurQ / glutaminase: purQ (K3162_04515).
  L-Glutamine => Carbamoyl phosphate. 2 ATP + L-Glutamine + HCO3- + H2O <=> 2 ADP + Orthophosphate + L-Glutamate + Carbamoyl phosphate (R00575, EC 6.3.5.5). Catalysed by carbamoyl-phosphate synthase large subunit: carB; carbamoyl-phosphate synthase small subunit: carA.
  L-Glutamine => D-Glucosamine 6-phosphate. L-Glutamine + D-Fructose 6-phosphate <=> L-Glutamate + D-Glucosamine 6-phosphate (R00768, EC 2.6.1.16). Catalysed by glutamine---fructose-6-phosphate transaminase (isomerizing): glmS (K3162_04525).
  L-Glutamine => 5-Phosphoribosylamine. 5-Phosphoribosylamine + Diphosphate + L-Glutamate <=> L-Glutamine + 5-Phospho-alpha-D-ribose 1-diphosphate + H2O (R01072, EC 2.4.2.14). Catalysed by amidophosphoribosyltransferase: purF (K3162_00785).
  (S)-1-Pyrroline-5-carboxylate <=> L-Glutamate. (S)-1-Pyrroline-5-carboxylate + NAD+ + 2 H2O <=> L-Glutamate + NADH + H+ (R00707, EC 1.2.1.88). Catalysed by RHH-type transcriptional regulator, proline utilization regulon repressor / proline dehydrogenase / delta 1-pyrroline-5-carboxylate dehydrogenase: putA (K3162_07490).
  (S)-1-Pyrroline-5-carboxylate <=> L-Glutamate. (S)-1-Pyrroline-5-carboxylate + NADP+ + 2 H2O <=> L-Glutamate + NADPH + H+ (R00708, EC 1.2.1.88). Catalysed by RHH-type transcriptional regulator, proline utilization regulon repressor / proline dehydrogenase / delta 1-pyrroline-5-carboxylate dehydrogenase: putA.
  Pyruvate => L-Alanine. L-Alanine + NAD+ + H2O <=> Pyruvate + Ammonia + NADH + H+ (R00396, EC 1.4.1.1). Catalysed by alanine dehydrogenase: ald (K3162_07110).
  L-Aspartate => Oxaloacetate. L-Aspartate + H2O + Oxygen <=> Oxaloacetate + Ammonia + Hydrogen peroxide (R00357, EC 1.4.3.16). Catalysed by L-aspartate oxidase: nadB (K3162_07395).
  L-Asparagine => L-Aspartate. L-Asparagine + H2O <=> L-Aspartate + Ammonia (R00485, EC 3.5.1.1). Catalysed by L-asparaginase: K3162_04880.
  L-Aspartate <=> D-Aspartate (R00491, EC 5.1.1.13). Catalysed by aspartate racemase: K3162_04590.
  L-Aspartate <=> L-Asparagine. ATP + L-Aspartate + L-Glutamine + H2O <=> AMP + Diphosphate + L-Asparagine + L-Glutamate (R00578, EC 6.3.5.4). Catalysed by asparagine synthase (glutamine-hydrolysing): K3162_07970.
  N6-(1,2-Dicarboxyethyl)-AMP => Fumarate. N6-(1,2-Dicarboxyethyl)-AMP <=> Fumarate + AMP (R01083, EC 4.3.2.2). Catalysed by adenylosuccinate lyase: purB (K3162_00220).
  N-(L-Arginino)succinate => Fumarate. N-(L-Arginino)succinate <=> Fumarate + L-Arginine (R01086, EC 4.3.2.1). Catalysed by argininosuccinate lyase: argH (K3162_04900).

This pathway is Alanine, aspartate and glutamate metabolism - Qipengyuania xiapuensis.
KEGG pathway qxi00250
Class: Metabolism > Amino acid metabolism
